Phosphatidylethanolamine biosynthesis in Ancylobacter rudongensis

Class: Phospholipid metabolism. Proteins placed by automatic annotation (unreviewed entries).

Sub-pathway: phosphatidylethanolamine from CDP-diacylglycerol
Step 2 of 2: phosphatidylserine decarboxylase (EC 4.1.1.65). Genes: psd (SAMN05660859_3095, A0A1G4TLR4)
  a 1,2-diacyl-sn-glycero-3-phospho-L-serine + H(+) = a 1,2-diacyl-sn-glycero-3-phosphoethanolamine + CO2 [RHEA:20828]
